Organism: Chromatocurvus halotolerans. Proteins placed by automatic annotation (unreviewed entries).

Sub-pathway: prephenate from chorismate
Step 1 of 1: chorismate mutase (EC 5.4.99.5); prephenate dehydratase (EC 4.2.1.51). Genes: EV688_10582 (A0A4R2KTG5)
  chorismate = prephenate [RHEA:13897]
  prephenate + H(+) = 3-phenylpyruvate + CO2 + H2O [RHEA:21648]

Pathway: prephenate biosynthesis (metabolic intermediate biosynthesis) in Chromatocurvus halotolerans.
